XMP biosynthesis via de novo pathway in Bartonella bovis 91-4

Class: Purine metabolism. Proteins placed by automatic annotation (unreviewed entries).

Sub-pathway: XMP from IMP
Step 1 of 1: IMP dehydrogenase (EC 1.1.1.205). Genes: guaB (BBbe_03160, N6VFK2)
  IMP + NAD(+) + H2O = XMP + NADH + H(+) [RHEA:11708]
